EN2
Organism: Homo sapiens
Evidence: text mining, prediction, high-throughput screens or automatic expansion of pathway diagrams; not curated as such by hand
Identifier: P19622
Protein name: Homeobox protein engrailed-2

Text-mined or predicted regulation:
- BPTF (Nucleosome-remodeling factor subunit BPTF) induces transcription of EN2 [IntAct, DoRothEA confidence D; PMID 14609955]
- EN2 (Homeobox protein engrailed-2) induces transcription of EN2 [ExTRI; PMID 23423141]
- Transcription factors without a cited paper, each regulates transcription of EN2: CTBP2, SUZ12, TCF12 [ENCODE-proximal]; CTCF, EGR1, MITF, SOX2, TFAP2C, ZNF263 [PAZAR, DoRothEA confidence D]; RELB [ReMap, DoRothEA confidence D]